Carbohydrate-active enzymes of one genome, by CAZy family (locus or protein name [GenBank protein]).
Glycoside Hydrolases (GH) in 59 proteins; GlycosylTransferases (GT) in 44 proteins; Carbohydrate Esterases (CE) in 7 proteins; Carbohydrate-Binding Modules (CBM) in 10 proteins

GH1 (6): ECC18A13_035380 [BBJ68973.1]; ECC18A13_031540 [BBJ68589.1]; ECC18A13_033740 [BBJ68809.1]; ECC18A13_000440 [BBJ65479.1]; ECC18A13_028980 [BBJ68333.1]; ECC18A13_013690 [BBJ66804.1]
GH2 (2): ECC18A13_010410 (LacZ) [BBJ66476.1]; ECC18A13_022330 [BBJ67668.1]
GH3 (3): ECC18A13_016520 (NagZ) [BBJ67087.1]; ECC18A13_028900 [BBJ68325.1]; ECC18A13_018270 [BBJ67262.1]
GH4 (3): ECC18A13_031930 [BBJ68628.1]; ECC18A13_000200 [BBJ65455.1]; ECC18A13_017910 [BBJ67226.1]
GH8 (2): ECC18A13_041080 [BBJ69543.1]; ECC18A13_041160 [BBJ69551.1]
GH13 (6): ECC18A13_022140 [BBJ67649.1]; ECC18A13_001610 [BBJ65596.1]; ECC18A13_027200 [BBJ68155.1]; ECC18A13_004630 [BBJ65898.1]; ECC18A13_023900 [BBJ67825.1]; ECC18A13_021230 [BBJ67558.1]
GH19 (3): ECC18A13_017210 [BBJ67156.1]; ECC18A13_030740 [BBJ68509.1]; ECC18A13_030780 [BBJ68513.1]
GH20 (1): ECC18A13_004670 [BBJ65902.1]
GH23 (4): ECC18A13_035820 (MltC) [BBJ69017.1]; ECC18A13_032210 (MltF) [BBJ68656.1]; ECC18A13_025700 (EmtA) [BBJ68005.1]; ECC18A13_006170 [BBJ66052.1]
GH23+CBM50+CBM50 (1): ECC18A13_008000 [BBJ66235.1]
GH24 (1): ECC18A13_003020 [BBJ65737.1]
GH31 (2): ECC18A13_013740 [BBJ66809.1]; ECC18A13_000920 [BBJ65527.1]
GH32 (2): ECC18A13_028710 [BBJ68306.1]; ECC18A13_022460 [BBJ67681.1]
GH36 (2): ECC18A13_042460 [BBJ69681.1]; ECC18A13_037960 [BBJ69231.1]
GH37 (2): ECC18A13_025660 (TreA) [BBJ68001.1]; ECC18A13_040940 (TreF) [BBJ69529.1]
GH43 (1): ECC18A13_007120 [BBJ66147.1]
GH43+CBM91 (1): ECC18A13_004800 [BBJ65915.1]
GH65 (1): ECC18A13_023830 [BBJ67818.1]
GH73 (2): ECC18A13_001620 (BaX) [BBJ65597.1]; ECC18A13_016260 (FlgJ) [BBJ67061.1]
GH77 (1): ECC18A13_040280 [BBJ69463.1]
GH102 (1): ECC18A13_034560 [BBJ68891.1]
GH103 (1): ECC18A13_033580 [BBJ68793.1]
GH186 (2): ECC18A13_015960 (MdoG) [BBJ67031.1]; ECC18A13_021360 (MdoD) [BBJ67571.1]
GHnc (3): ECC18A13_p10730 [BBJ69831.1]; ECC18A13_000260 [BBJ65461.1]; ECC18A13_016430 [BBJ67078.1]
GT2 (13): ECC18A13_028090 [BBJ68244.1]; ECC18A13_015970 (MdoH) [BBJ67032.1]; ECC18A13_001310 [BBJ65566.1]; ECC18A13_036600 (PgaC) [BBJ69095.1]; ECC18A13_040710 (ArnC) [BBJ69506.1]; ECC18A13_028310 (WcaE) [BBJ68266.1]; ECC18A13_041100 [BBJ69545.1]; ECC18A13_001140 [BBJ65549.1]; ECC18A13_001220 [BBJ65557.1]; ECC18A13_022270 [BBJ67662.1]; ECC18A13_040560 [BBJ69491.1]; ECC18A13_001160 [BBJ65551.1]; ECC18A13_028350 (WcaA) [BBJ68270.1]
GT4 (6): ECC18A13_001180 [BBJ65553.1]; ECC18A13_028260 (WcaI) [BBJ68261.1]; ECC18A13_001170 [BBJ65552.1]; ECC18A13_028200 (WcaL) [BBJ68255.1]; ECC18A13_001300 [BBJ65565.1]; ECC18A13_028100 [BBJ68245.1]
GT5 (1): ECC18A13_040360 (GlgA) [BBJ69471.1]
GT9 (3): ECC18A13_001190 [BBJ65554.1]; ECC18A13_001240 [BBJ65559.1]; ECC18A13_001250 [BBJ65560.1]
GT17 (1): ECC18A13_026200 [BBJ68055.1]
GT19 (1): ECC18A13_007760 (LpxB) [BBJ66211.1]
GT20 (1): ECC18A13_026760 (OtsA) [BBJ68111.1]
GT26 (1): ECC18A13_041630 (WecG) [BBJ69598.1]
GT28 (1): ECC18A13_006920 (MurG) [BBJ66127.1]
GT30 (1): ECC18A13_001150 [BBJ65550.1]
GT35 (2): ECC18A13_040350 [BBJ69470.1]; ECC18A13_040290 [BBJ69464.1]
GT44 (1): ECC18A13_p10430 (fragment) [BBJ69801.1]
GT51 (4): ECC18A13_040090 [BBJ69444.1]; ECC18A13_031900 [BBJ68625.1]; ECC18A13_007450 [BBJ66180.1]; ECC18A13_038580 (MtgA) [BBJ69293.1]
GT56 (1): ECC18A13_041650 (WecF) [BBJ69600.1]
GT83 (1): ECC18A13_040680 (ArnT) [BBJ69503.1]
GT119 (2): ECC18A13_006910 (FtsW) [BBJ66126.1]; ECC18A13_012230 [BBJ66658.1]
GT120 (1): ECC18A13_041640 (WzyE) [BBJ69599.1]
GT121 (1): ECC18A13_001210 [BBJ65556.1]
GTnc (2): ECC18A13_017240 [BBJ67159.1]; ECC18A13_028330 [BBJ68268.1]
CE4 (1): ECC18A13_015400 [BBJ66975.1]
CE4+GH153 (1): ECC18A13_036590 (PgaB) [BBJ69094.1]
CE8 (1): ECC18A13_013100 [BBJ66745.1]
CE9 (2): ECC18A13_037930 [BBJ69228.1]; ECC18A13_012460 [BBJ66681.1]
CE11 (1): ECC18A13_006980 (LpxC) [BBJ66133.1]
CEnc (1): ECC18A13_017920 (ChbG) [BBJ67227.1]
CBM34+GH13 (1): ECC18A13_009750 [BBJ66410.1]
CBM48+GH13 (4): ECC18A13_022150 [BBJ67650.1]; ECC18A13_040390 (GlgB) [BBJ69474.1]; ECC18A13_022130 [BBJ67648.1]; ECC18A13_040380 (GlgX) [BBJ69473.1]
CBM50 (3): ECC18A13_026360 [BBJ68071.1]; ECC18A13_034050 (NlpD) [BBJ68840.1]; ECC18A13_035240 [BBJ68959.1]

Together, these records describe Enterobacter sp. 18A13.